Sec pathway in Mycoavidus cysteinexigens B1EB

Genome GCF_003966915.1 (Betaproteobacteria); 8 of 9 orthologous groups present.

- SecA, Preprotein translocase subunit SecA (COG0653): MCB1EB_RS01060 (WP_045363524.1, 923 aa), MCB1EB_RS02745 (WP_045363117.1, 727 aa)
- SecB, Preprotein translocase subunit SecB (COG1952): MCB1EB_RS10935 (WP_081678016.1, 185 aa)
- SecE, Preprotein translocase subunit SecE (COG0690): MCB1EB_RS01150 (WP_026922083.1, 126 aa)
- SecG, Protein translocase subunit SecG (COG1314): MCB1EB_RS08665 (WP_045365120.1, 122 aa)
- SecY, Preprotein translocase subunit SecY (COG0201): MCB1EB_RS01320 (WP_026922051.1, 446 aa)
- Srp, Signal recognition particle GTPase Srp/Ffh (COG0541): MCB1EB_RS09780 (WP_045364734.1, 454 aa)
- FtsY, Signal recognition particle GTPase FtsY (COG0552): MCB1EB_RS10820 (WP_045364349.1, 341 aa)
- YidC, Membrane protein insertase Oxa1/YidC/SpoIIIJ (COG0706): MCB1EB_RS11870 (WP_045364003.1, 540 aa)
Not found in this genome: Oxa1 (COG1422)
